Organism: Phyllostachys edulis
Source: MapMan bin assignment (PLAZA 5.0)

Genes assigned to this bin (24):
PH02Gene10620 PH02Gene13819 PH02Gene13820 PH02Gene13821 PH02Gene13822 PH02Gene13823 PH02Gene13827 PH02Gene13830 PH02Gene13832 PH02Gene21858 PH02Gene24597 PH02Gene27289 PH02Gene27293 PH02Gene28500 PH02Gene28501 PH02Gene29826 PH02Gene32079 PH02Gene36870 PH02Gene36871 PH02Gene41677 PH02Gene41678 PH02Gene41679 PH02Gene41681 PH02Gene47605

MapMan bin: Lipid metabolism > lipid degradation > phospholipase activities > phospholipase A2 activities > phospholipase A2 (pPLA2-II)
Identifier: 5.7.2.2.3
Parent bin: Lipid metabolism > lipid degradation > phospholipase activities > phospholipase A2 activities
